A KEGG organism pathway
Organism: Natronorubrum bangense (Prokaryotes > Archaea > Methanobacteriota > Natronorubrum)
The steps and any description are KEGG's general ones. This genome's genes are matched to them by orthology.

Reaction sequence 1:
1. Lycopene => Dihydroisopentenyldehydrorhodopin. Dimethylallyl diphosphate + Lycopene + H2O <=> Dihydroisopentenyldehydrorhodopin + Diphosphate (R12285, EC 2.5.1.150). Catalysed by lycopene elongase/hydratase (dihydrobisanhydrobacterioruberin-forming): DV706_10180.
2. Dihydroisopentenyldehydrorhodopin => Isopentenyldehydrorhodopin. Dihydroisopentenyldehydrorhodopin + Acceptor <=> Isopentenyldehydrorhodopin + Reduced acceptor (R12708, EC 1.3.99.37). Catalysed by 1-hydroxy-2-isopentenylcarotenoid 3,4-desaturase: crtI (DV706_10185).
3. Isopentenyldehydrorhodopin => Dihydrobisanhydrobacterioruberin. Dimethylallyl diphosphate + Isopentenyldehydrorhodopin + H2O <=> Dihydrobisanhydrobacterioruberin + Diphosphate (R12286, EC 2.5.1.150). Catalysed by lycopene elongase/hydratase (dihydrobisanhydrobacterioruberin-forming): DV706_10180.
4. Dihydrobisanhydrobacterioruberin => Bisanhydrobacterioruberin. Dihydrobisanhydrobacterioruberin + Acceptor <=> Bisanhydrobacterioruberin + Reduced acceptor (R12709, EC 1.3.99.37). Catalysed by 1-hydroxy-2-isopentenylcarotenoid 3,4-desaturase: crtI.
5. Bisanhydrobacterioruberin => Monoanhydrobacterioruberin. Monoanhydrobacterioruberin <=> Bisanhydrobacterioruberin + H2O (R12712, EC 4.2.1.161). Catalysed by bisanhydrobacterioruberin hydratase: DV706_10175.
6. Monoanhydrobacterioruberin => Bacterioruberin. Bacterioruberin <=> Monoanhydrobacterioruberin + H2O (R12711, EC 4.2.1.161). Catalysed by bisanhydrobacterioruberin hydratase: DV706_10175.

Reaction sequence 2 (genes listed for only part of it):
1. Lycopene <=> gamma-Carotene (R05341, EC 5.5.1.19). Catalysed by lycopene beta-cyclase: DV706_12800, DV706_04830.
2. gamma-Carotene <=> beta-Carotene (R03824, EC 5.5.1.19). Catalysed by lycopene beta-cyclase: DV706_12800, DV706_04830.
3. beta-Carotene => beta-Cryptoxanthin. Reaction R07558. No gene is listed for this step.
4. beta-Cryptoxanthin => Zeaxanthin. Reaction R07559. No gene is listed for this step.

Further reactions:
- Geranylgeranyl diphosphate => Prephytoene diphosphate. 2 Geranylgeranyl diphosphate <=> Diphosphate + Prephytoene diphosphate (R02065, EC 2.5.1.32). Catalysed by 15-cis-phytoene synthase: DV706_10170.
- Prephytoene diphosphate => 15-cis-Phytoene. Prephytoene diphosphate <=> Diphosphate + 15-cis-Phytoene (R04218, EC 2.5.1.32). Catalysed by 15-cis-phytoene synthase: DV706_10170.
- Prephytoene diphosphate => 15-cis-Phytoene. Prephytoene diphosphate <=> all-trans-Phytoene + Diphosphate (R07270, EC 2.5.1.32). Catalysed by 15-cis-phytoene synthase: DV706_10170.

Name of this pathway: Carotenoid biosynthesis - Natronorubrum bangense
KEGG pathway nbg00906
Class: Metabolism > Metabolism of terpenoids and polyketides

Modules complete in this genome:
- Bacterioruberin biosynthesis, archaea, lycopene => bacterioruberin (M01041)
